Riboflavin metabolism - Peribacillus sedimenti
KEGG pathway pesi00740
Organism: Peribacillus sedimenti (Prokaryotes > Bacteria > Bacilli > Peribacillus)
Genes are placed on KEGG's reference pathway by orthology. The organism may not use every step.
Only part of this genome's gene assignments is listed here.
Class: Metabolism > Metabolism of cofactors and vitamins

## Riboflavin biosynthesis, plants and bacteria, GTP => riboflavin/FMN/FAD (module M00125, complete in this genome)
(1) GTP => 2,5-Diamino-6-(5-phospho-D-ribosylamino)pyrimidin-4(3H)-one. GTP + 4 H2O <=> Formate + 2,5-Diamino-6-(5-phospho-D-ribosylamino)pyrimidin-4(3H)-one + 2 Orthophosphate (R00425, EC 3.5.4.25). Catalysed by GTP cyclohydrolase II: V1500_22365; 3,4-dihydroxy 2-butanone 4-phosphate synthase / GTP cyclohydrolase II: ribB (V1500_04130).
(2) 2,5-Diamino-6-(5-phospho-D-ribosylamino)pyrimidin-4(3H)-one => 5-Amino-6-(5'-phosphoribosylamino)uracil. 2,5-Diamino-6-(5-phospho-D-ribosylamino)pyrimidin-4(3H)-one + H2O <=> 5-Amino-6-(5'-phosphoribosylamino)uracil + Ammonia (R03459, EC 3.5.4.26). Catalysed by diaminohydroxyphosphoribosylaminopyrimidine deaminase / 5-amino-6-(5-phosphoribosylamino)uracil reductase: ribD (V1500_22360).
(3) 5-Amino-6-(5'-phosphoribosylamino)uracil => 5-Amino-6-(5'-phospho-D-ribitylamino)uracil. 5-Amino-6-(5'-phospho-D-ribitylamino)uracil + NADP+ <=> 5-Amino-6-(5'-phosphoribosylamino)uracil + NADPH + H+ (R03458, EC 1.1.1.193). Catalysed by diaminohydroxyphosphoribosylaminopyrimidine deaminase / 5-amino-6-(5-phosphoribosylamino)uracil reductase: ribD.
(4) 5-Amino-6-(5'-phospho-D-ribitylamino)uracil => 5-Amino-6-(1-D-ribitylamino)uracil. Reaction R07280.
(5) New starting compound: D-Ribulose 5-phosphate => L-3,4-Dihydroxybutan-2-one 4-phosphate. D-Ribulose 5-phosphate <=> L-3,4-Dihydroxybutan-2-one 4-phosphate + Formate (R07281, EC 4.1.99.12). Catalysed by 3,4-dihydroxy 2-butanone 4-phosphate synthase / GTP cyclohydrolase II: ribB.
(6) 5-Amino-6-(1-D-ribitylamino)uracil + L-3,4-Dihydroxybutan-2-one 4-phosphate => 6,7-Dimethyl-8-(D-ribityl)lumazine. 5-Amino-6-(1-D-ribitylamino)uracil + L-3,4-Dihydroxybutan-2-one 4-phosphate <=> 6,7-Dimethyl-8-(D-ribityl)lumazine + 2 H2O + Orthophosphate (R04457, EC 2.5.1.78). Catalysed by 6,7-dimethyl-8-ribityllumazine synthase: ribE (V1500_04135).
(7) 6,7-Dimethyl-8-(D-ribityl)lumazine => Riboflavin. 2 6,7-Dimethyl-8-(D-ribityl)lumazine <=> Riboflavin + 5-Amino-6-(1-D-ribitylamino)uracil (R00066, EC 2.5.1.9). Catalysed by riboflavin synthase: ribE (V1500_04125).
(8) Riboflavin => FMN. Reaction R00549.
(9) FMN => FAD. Reaction R00161.

## Further reactions
* Prenol => Dimethylallyl phosphate. Prenol + ATP <=> Dimethylallyl phosphate + ADP (R12897, EC 2.7.1.-). Catalysed by hydroxyethylthiazole kinase: thiM (V1500_08490).

## Modules complete in this genome
* Riboflavin biosynthesis, plants and bacteria, GTP => riboflavin/FMN/FAD (M00125)
